Streptomyces sp. PBH53
======================

Carbohydrate-active enzymes of this genome, by CAZy family (locus or protein name [GenBank protein]).
Taxonomy ID: 1577075
Lineage: cellular organisms; Bacteria; Bacillati; Actinomycetota; Actinomycetes; Kitasatosporales; Streptomycetaceae; Streptomyces; unclassified Streptomyces
Glycoside Hydrolases (GH) in 143 proteins; GlycosylTransferases (GT) in 72 proteins; Polysaccharide Lyases (PL) in 12 proteins; Carbohydrate Esterases (CE) in 18 proteins; Auxiliary Activitys (AA) in 7 proteins; Carbohydrate-Binding Modules (CBM) in 67 proteins

GH1 (4): QR97_07040 [AKN69621.1]; QR97_07975 [AKN75191.1]; QR97_13810 [AKN70750.1]; QR97_37665 [AKN74681.1]
GH2 (4): QR97_39150 [AKN74915.1]; QR97_35605 [AKN74353.1]; QR97_23130 [AKN72287.1]; QR97_21200 [AKN71967.1]
GH2+CBM42 (1): QR97_34015 [AKN74075.1]
GH3 (4): QR97_20995 [AKN71932.1]; QR97_05165 [AKN69289.1]; QR97_05735 [AKN69390.1]; QR97_06815 [AKN69582.1]
GH3+CBM2 (1): QR97_36855 [AKN74563.1]
GH3+CBM6 (1): QR97_26730 [AKN72874.1]
GH4 (2): QR97_13590 [AKN75317.1]; QR97_24455 [AKN72497.1]
GH5 (4): QR97_37890 [AKN74717.1]; QR97_34945 [AKN74236.1]; QR97_02615 [AKN75089.1]; QR97_33925 [AKN74059.1]
GH5+CBM2 (1): QR97_21190 [AKN71965.1]
GH6 (2): QR97_19600 [AKN71712.1]; QR97_19605 [AKN71713.1]
GH10 (1): QR97_30755 [AKN73555.1]
GH10+CBM13 (1): QR97_37240 [AKN74620.1]
GH11+CBM2 (1): QR97_37615 [AKN74671.1]
GH12 (1): QR97_26695 [AKN72867.1]
GH12+CBM2 (1): QR97_36850 [AKN74562.1]
GH13 (8): QR97_08660 [AKN69890.1]; QR97_03070 [AKN68929.1]; QR97_11100 [AKN70317.1]; QR97_13505 [AKN70697.1]; QR97_08655 [AKN69889.1]; QR97_22790 [AKN72229.1]; QR97_03075 [AKN68930.1]; QR97_26880 [AKN75581.1]
GH13+CBM20 (1): QR97_39515 [AKN74972.1]
GH13+CBM41+CBM41+CBM48+GH13 (1): QR97_03065 [AKN68928.1]
GH15 (3): QR97_00585 [AKN68514.1]; QR97_33590 [AKN74006.1]; QR97_29395 [AKN73325.1]
GH16 (1): QR97_33340 [AKN75721.1]
GH16+CBM13 (1): QR97_35435 [AKN74324.1]
GH16+CBM6 (1): QR97_13635 [AKN70719.1]
GH18 (2): QR97_29985 [AKN73430.1]; QR97_07850 [AKN69749.1]
GH19 (1): QR97_38170 [AKN74768.1]
GH20 (3): QR97_06965 [AKN69607.1]; QR97_17455 [AKN71354.1]; QR97_14350 [AKN75330.1]
GH23 (1): QR97_27955 [AKN73083.1]
GH25 (4): QR97_27735 [AKN73045.1]; QR97_22055 [AKN72102.1]; QR97_36100 [AKN75766.1]; QR97_08840 [AKN69922.1]
GH27+CBM13 (2): QR97_19620 [AKN71716.1]; QR97_23530 [AKN72345.1]
GH27+CBM51 (1): QR97_32570 [AKN73833.1]
GH30 (1): QR97_21915 [AKN72081.1]
GH30+CBM13 (1): QR97_09225 [AKN75213.1]
GH31 (2): QR97_37645 [AKN74677.1]; QR97_30230 [AKN75647.1]
GH32 (2): QR97_35100 [AKN75749.1]; QR97_35120 [AKN74266.1]
GH33 (3): QR97_03235 [AKN68959.1]; QR97_07950 [AKN69768.1]; QR97_13920 [AKN70764.1]
GH35 (2): QR97_05035 [AKN69265.1]; QR97_26640 [AKN72857.1]
GH36 (1): QR97_14730 [AKN70902.1]
GH38 (1): QR97_37900 [AKN74719.1]
GH39 (1): QR97_10445 [AKN70196.1]
GH42 (2): QR97_26705 [AKN72869.1]; QR97_28830 [AKN73234.1]
GH43 (3): QR97_23080 [AKN72277.1]; QR97_05025 [AKN69263.1]; QR97_05055 [AKN69269.1]
GH43+CBM13 (1): QR97_23085 [AKN72278.1]
GH43+CBM91 (3): QR97_19615 [AKN71715.1]; QR97_25090 [AKN72607.1]; QR97_30775 (fragment) [AKN75661.1]
GH46 (1): QR97_36180 [AKN74453.1]
GH51 (2): QR97_05030 [AKN69264.1]; QR97_29585 [AKN73355.1]
GH51+CBM2 (1): QR97_20550 [AKN71861.1]
GH63 (1): QR97_07790 [AKN69740.1]
GH64 (1): QR97_35160 [AKN74274.1]
GH65 (2): QR97_34445 [AKN74146.1]; QR97_33555 [AKN73999.1]
GH74 (2): QR97_23545 [AKN72348.1]; QR97_26710 (fragment) [AKN72870.1]
GH74+CBM2 (1): QR97_14000 [AKN70777.1]
GH75 (2): QR97_28630 [AKN73199.1]; QR97_13975 [AKN70772.1]
GH85 (1): QR97_37895 [AKN74718.1]
GH87+CBM32 (1): QR97_13500 [AKN70696.1]
GH88 (1): QR97_21900 [AKN75481.1]
GH92 (2): QR97_22340 [AKN72149.1]; QR97_37850 [AKN74709.1]
GH95 (1): QR97_26700 [AKN72868.1]
GH114 (1): QR97_35555 [AKN74344.1]
GH115 (1): QR97_06040 [AKN75149.1]
GH146+CBMnc (1): QR97_23520 [AKN72343.1]
GH154 (1): QR97_23100 [AKN72281.1]
GH171 (2): QR97_10230 [AKN70159.1]; QR97_09830 [AKN70092.1]
GH176 (2): QR97_07795 [AKN69741.1]; QR97_23855 [AKN75521.1]
GH178 (1): QR97_02430 [AKN68814.1]
GH184 (2): QR97_31785 [AKN73713.1]; QR97_04500 [AKN75124.1]
GHnc (5): QR97_05460 [AKN69340.1]; QR97_06630 [AKN69548.1]; QR97_06365 [AKN69504.1]; QR97_04945 [AKN69250.1]; QR97_27280 [AKN72965.1]
GHnc+CBM50 (3): QR97_19185 [AKN71646.1]; QR97_37825 [AKN74705.1]; QR97_10575 [AKN70219.1]
GT1 (7): QR97_33815 [AKN74041.1]; QR97_38705 [AKN74852.1]; QR97_37095 (fragment) [AKN75793.1]; QR97_30400 [AKN73493.1]; QR97_19800 [AKN71739.1]; QR97_35335 [AKN74307.1]; QR97_22850 [AKN72238.1]
GT2 (23): QR97_18595 (fragment) [AKN71545.1]; QR97_08745 (fragment) [AKN69905.1]; QR97_30010 [AKN73435.1]; QR97_17270 [AKN71321.1]; QR97_39735 [AKN75011.1]; QR97_02060 [AKN68746.1]; QR97_17300 [AKN71326.1]; QR97_17240 [AKN71316.1]; QR97_17010 [AKN71280.1]; QR97_00460 [AKN68491.1]; QR97_39740 [AKN75849.1]; QR97_12670 (fragment) [AKN75286.1]; QR97_14425 [AKN70850.1]; QR97_17305 [AKN71327.1]; QR97_04345 [AKN69145.1]; QR97_03630 [AKN69023.1]; QR97_10425 [AKN70193.1]; QR97_29605 [AKN73359.1]; QR97_28580 [AKN73189.1]; QR97_28540 [AKN73184.1]; QR97_28535 [AKN73183.1]; QR97_32745 [AKN73863.1]; QR97_17295 [AKN71325.1]
GT4 (18): QR97_33065 [AKN73912.1]; QR97_36135 [AKN74444.1]; QR97_18990 [AKN71611.1]; QR97_13750 [AKN70740.1]; QR97_30065 [AKN73446.1]; QR97_23475 [AKN72338.1]; QR97_33820 [AKN74042.1]; QR97_21750 [AKN75476.1]; QR97_38975 [AKN74891.1]; QR97_06615 [AKN69545.1]; QR97_13090 [AKN75301.1]; QR97_16420 [AKN71181.1]; QR97_00600 [AKN68517.1]; QR97_02440 [AKN68816.1]; QR97_28560 [AKN73187.1]; QR97_29150 [AKN73285.1]; QR97_38980 [AKN74892.1]; QR97_37840 (fragment) [AKN75812.1]
GT9 (2): QR97_28545 [AKN75613.1]; QR97_28570 [AKN75614.1]
GT20 (1): QR97_15645 [AKN71056.1]
GT28 (2): QR97_35665 [AKN74364.1]; QR97_26260 [AKN72795.1]
GT35 (1): QR97_08665 [AKN69891.1]
GT39 (1): QR97_24205 [AKN72458.1]
GT51 (5): QR97_16525 [AKN71195.1]; QR97_04895 [AKN69240.1]; QR97_04175 [AKN69113.1]; QR97_05315 [AKN75137.1]; QR97_01290 [AKN75064.1]
GT81 (1): QR97_15640 [AKN71055.1]
GT87 (1): QR97_12760 [AKN75290.1]
GT119 (4): QR97_26255 [AKN72794.1]; QR97_12590 [AKN70559.1]; QR97_04435 [AKN69160.1]; QR97_22130 [AKN72115.1]
GT121 (1): QR97_13080 [AKN70632.1]
GTnc (5): QR97_14645 [AKN70885.1]; QR97_28565 [AKN73188.1]; QR97_00520 [AKN68501.1]; QR97_17245 [AKN71317.1]; QR97_12950 (fragment) [AKN75294.1]
PL1 (3): QR97_20900 [AKN71916.1]; QR97_10990 [AKN70297.1]; QR97_25105 [AKN72610.1]
PL1+CE8 (1): QR97_18235 [AKN71483.1]
PL3 (1): QR97_20895 [AKN71915.1]
PL4 (1): QR97_23090 [AKN72279.1]
PL7 (1): QR97_38105 [AKN74757.1]
PL8 (1): QR97_09255 [AKN69995.1]
PL9 (1): QR97_18740 [AKN71570.1]
PL11 (1): QR97_36910 [AKN74573.1]
PL26 (1): QR97_33000 [AKN73900.1]
PL42 (1): QR97_35310 [AKN74302.1]
CE1 (1): QR97_28370 [AKN73151.1]
CE1+CBM2 (1): QR97_20905 [AKN75461.1]
CE2 (1): QR97_19630 [AKN75422.1]
CE4 (5): QR97_37965 [AKN74730.1]; QR97_35660 [AKN74363.1]; QR97_35945 [AKN74410.1]; QR97_27460 [AKN72997.1]; QR97_18660 [AKN71556.1]
CE7 (1): QR97_28715 [AKN73214.1]
CE8 (1): QR97_25110 [AKN72611.1]
CE9 (2): QR97_15670 [AKN75359.1]; QR97_33825 [AKN74043.1]
CE12 (2): QR97_23095 [AKN72280.1]; QR97_25100 [AKN72609.1]
CE14 (2): QR97_16985 [AKN71276.1]; QR97_04560 [AKN69179.1]
CEnc+CBM13 (1): QR97_23540 [AKN72347.1]
AA10 (6): QR97_13395 (fragment) [AKN75310.1]; QR97_22705 [AKN72214.1]; QR97_07835 [AKN69746.1]; QR97_10485 [AKN70203.1]; QR97_07185 [AKN69643.1]; QR97_33785 [AKN74036.1]
AA10+CBM2 (1): QR97_36865 [AKN74565.1]
CBM2 (1): QR97_13390 [AKN70680.1]
CBM2+GH18 (2): QR97_08315 [AKN69828.1]; QR97_07045 [AKN69622.1]
CBM2+GH48 (1): QR97_13995 [AKN70776.1]
CBM2+GH5 (1): QR97_13405 [AKN70681.1]
CBM2+GH6 (1): QR97_13990 [AKN70775.1]
CBM3 (1): QR97_36860 [AKN74564.1]
CBM4+GH9 (1): QR97_14570 [AKN70875.1]
CBM12 (2): QR97_39235 [AKN75840.1]; QR97_33350 [AKN73965.1]
CBM13 (3): QR97_33940 [AKN75734.1]; QR97_24210 [AKN72459.1]; QR97_19085 (fragment) [AKN71629.1]
CBM13+GH19 (1): QR97_33935 [AKN75733.1]
CBM13+GH55 (1): QR97_34465 [AKN74150.1]
CBM13+GH62 (2): QR97_23525 [AKN72344.1]; QR97_37245 [AKN75796.1]
CBM13+GH74 (1): QR97_23535 [AKN72346.1]
CBM16+GH18 (2): QR97_17125 [AKN71299.1]; QR97_19235 [AKN71652.1]
CBM32 (1): QR97_12355 [AKN70519.1]
CBM32+CBM32+GH16 (1): QR97_13805 [AKN70749.1]
CBM32+CBM32+GH55 (1): QR97_18860 [AKN71592.1]
CBM35 (1): QR97_15680 [AKN71061.1]
CBM48+GH13 (6): QR97_22805 [AKN72230.1]; QR97_24725 [AKN75539.1]; QR97_08760 [AKN69908.1]; QR97_22760 [AKN72224.1]; QR97_08645 [AKN75205.1]; QR97_35850 [AKN74396.1]
CBM50 (3): QR97_19190 [AKN71647.1]; QR97_14735 [AKN70903.1]; QR97_11300 [AKN70348.1]
CBM61+GH53 (1): QR97_28825 [AKN73233.1]
CBMnc (2): QR97_35565 [AKN74346.1]; QR97_35625 [AKN74356.1]
CBMnc+GH92 (1): QR97_22350 [AKN75494.1]